Coenzyme A biosynthesis in Desulfitobacterium dehalogenans ATCC 51507

Class: Cofactor biosynthesis. Proteins placed by automatic annotation (unreviewed entries).

Sub-pathway: CoA from (R)-pantothenate
Step 1 of 5: pantothenate kinase (EC 2.7.1.33). Genes: coaX (Desde_0128, I4A3T7)
  (R)-pantothenate + ATP = (R)-4'-phosphopantothenate + ADP + H(+) [RHEA:16373]
Step 3 of 5: phosphopantothenoylcysteine decarboxylase (EC 4.1.1.36); phosphopantothenate--cysteine ligase (CTP) (EC 6.3.2.5). Genes: coaBC (Desde_3343, I4ACE6)
  N-[(R)-4-phosphopantothenoyl]-L-cysteine + H(+) = (R)-4'-phosphopantetheine + CO2 [RHEA:16793]
  (R)-4'-phosphopantothenate + L-cysteine + CTP = N-[(R)-4-phosphopantothenoyl]-L-cysteine + CMP + diphosphate + H(+) [RHEA:19397]
Step 4 of 5: pantetheine-phosphate adenylyltransferase (EC 2.7.7.3). Genes: coaD (Desde_1926, I4A8N1)
  (R)-4'-phosphopantetheine + ATP + H(+) = 3'-dephospho-CoA + diphosphate [RHEA:19801]
Step 5 of 5: dephospho-CoA kinase (EC 2.7.1.24). Genes: coaE (Desde_1955, I4A8Q8)
  3'-dephospho-CoA + ATP = ADP + CoA + H(+) [RHEA:18245]
